L-isoleucine biosynthesis in Mycobacterium shigaense

Class: Amino-acid biosynthesis. Proteins placed by automatic annotation (unreviewed entries).

Sub-pathway: 2-oxobutanoate from L-threonine
Step 1 of 1: threonine ammonia-lyase (EC 4.3.1.19). Genes: ilvA (MSG_02229, A0A1Z4EHC2)
  L-threonine = 2-oxobutanoate + NH4(+) [RHEA:22108]

Sub-pathway: L-isoleucine from 2-oxobutanoate
Step 1 of 4: acetolactate synthase (EC 2.2.1.6). Genes: ilvB (MSG_00236, A0A1Z4EBS4), MSG_00428 (A0A1Z4ECB1), ilvB1 (MSG_01571, A0A1Z4EFI5), ilvH (MSG_01572, A0A1Z4EFK7), ilvG (MSG_02586, A0A1Z4EIK4), ilvX (MSG_04494, A0A1Z4ENN8)
  2 pyruvate + H(+) = (2S)-2-acetolactate + CO2 [RHEA:25249]
Step 2 of 4: ketol-acid reductoisomerase (NADP(+)) (EC 1.1.1.86); ketol-acid reductoisomerase [NAD(P)(+)] (EC 1.1.1.383). Genes: ilvC (MSG_01573, A0A1Z4EFK6)
  (2R)-2,3-dihydroxy-3-methylbutanoate + NADP(+) = (2S)-2-acetolactate + NADPH + H(+) [RHEA:22068]
  (2R,3R)-2,3-dihydroxy-3-methylpentanoate + NADP(+) = (S)-2-ethyl-2-hydroxy-3-oxobutanoate + NADPH + H(+) [RHEA:13493]
Step 3 of 4: dihydroxy-acid dehydratase (EC 4.2.1.9). Genes: ilvD (MSG_00378, A0A1Z4EC54)
  (2R)-2,3-dihydroxy-3-methylbutanoate = 3-methyl-2-oxobutanoate + H2O [RHEA:24809]
  (2R,3R)-2,3-dihydroxy-3-methylpentanoate = (S)-3-methyl-2-oxopentanoate + H2O [RHEA:27694]
Step 4 of 4: branched-chain-amino-acid transaminase (EC 2.6.1.42). Genes: ilvE (MSG_03103, A0A1Z4EJT7)
  L-leucine + 2-oxoglutarate = 4-methyl-2-oxopentanoate + L-glutamate [RHEA:18321]
  L-valine + 2-oxoglutarate = 3-methyl-2-oxobutanoate + L-glutamate [RHEA:24813]
  L-isoleucine + 2-oxoglutarate = (S)-3-methyl-2-oxopentanoate + L-glutamate [RHEA:24801]
